Solute transport > primary active transport > ABC superfamily > ABC1 family > subfamily ABCC transporter
Vaccinium macrocarpon, MapMan bin assignment (PLAZA 5.0)

Identifier: 24.1.3.1.2
Parent bin: Solute transport > primary active transport > ABC superfamily > ABC1 family

Genes assigned to this bin (19):
vmacro02460, vmacro02712, vmacro03403, vmacro06586, vmacro10097, vmacro10098, vmacro11459, vmacro11461, vmacro11548, vmacro11556, vmacro13548, vmacro14791, vmacro16142, vmacro17394, vmacro18805, vmacro18814, vmacro19059, vmacro22717, vmacro23038
